A KEGG organism pathway
Organism: Shewanella halifaxensis (Prokaryotes > Bacteria > other Gammaproteobacteria > Shewanella)
Genes are placed on KEGG's reference pathway by orthology. The organism may not use every step.

Reaction sequence 1:
Step 1: Pyruvate => (S)-2-Acetolactate. (S)-2-Acetolactate + CO2 <=> 2 Pyruvate (R00226, EC 2.2.1.6). Catalysed by acetolactate synthase I/II/III large subunit: Shal_2387, Shal_3944, Shal_0842; acetolactate synthase I/III small subunit: Shal_2388; acetolactate synthase II small subunit: Shal_3943.
Step 2: (S)-2-Acetolactate <=> 3-Hydroxy-3-methyl-2-oxobutanoic acid (R05071, EC 1.1.1.86). Catalysed by ketol-acid reductoisomerase: Shal_3945.
Step 3: 3-Hydroxy-3-methyl-2-oxobutanoic acid <=> (R)-2,3-Dihydroxy-3-methylbutanoate. (R)-2,3-Dihydroxy-3-methylbutanoate + NADP+ <=> 3-Hydroxy-3-methyl-2-oxobutanoic acid + NADPH + H+ (R04440, EC 1.1.1.86). Catalysed by ketol-acid reductoisomerase: Shal_3945.
* Alternative to steps 2-3: (S)-2-Acetolactate => (R)-2,3-Dihydroxy-3-methylbutanoate. (R)-2,3-Dihydroxy-3-methylbutanoate + NADP+ <=> (S)-2-Acetolactate + NADPH + H+ (R04439, EC 1.1.1.86). Catalysed by ketol-acid reductoisomerase: Shal_3945.
Step 4: (R)-2,3-Dihydroxy-3-methylbutanoate => 3-Methyl-2-oxobutanoic acid. (R)-2,3-Dihydroxy-3-methylbutanoate <=> 3-Methyl-2-oxobutanoic acid + H2O (R04441, EC 4.2.1.9). Catalysed by dihydroxy-acid dehydratase: Shal_3941.
Step 5: 3-Methyl-2-oxobutanoic acid => L-Valine. L-Valine + 2-Oxoglutarate <=> 3-Methyl-2-oxobutanoic acid + L-Glutamate (R01214, EC 2.6.1.42). Catalysed by branched-chain amino acid aminotransferase: Shal_3942, Shal_3964.
Step 6: New starting compound: 2-Oxobutanoate => (S)-2-Aceto-2-hydroxybutanoate. Pyruvate + 2-Oxobutanoate <=> (S)-2-Aceto-2-hydroxybutanoate + CO2 (R08648, EC 2.2.1.6). Catalysed by acetolactate synthase I/II/III large subunit: Shal_2387, Shal_3944, Shal_0842; acetolactate synthase I/III small subunit: Shal_2388; acetolactate synthase II small subunit: Shal_3943.
Step 7: (S)-2-Aceto-2-hydroxybutanoate <=> (R)-3-Hydroxy-3-methyl-2-oxopentanoate (R05069, EC 1.1.1.86). Catalysed by ketol-acid reductoisomerase: Shal_3945.
Step 8: (R)-3-Hydroxy-3-methyl-2-oxopentanoate <=> (R)-2,3-Dihydroxy-3-methylpentanoate. (R)-2,3-Dihydroxy-3-methylpentanoate + NADP+ <=> (R)-3-Hydroxy-3-methyl-2-oxopentanoate + NADPH + H+ (R05068, EC 1.1.1.86). Catalysed by ketol-acid reductoisomerase: Shal_3945.
Step 9: (R)-2,3-Dihydroxy-3-methylpentanoate => (S)-3-Methyl-2-oxopentanoic acid. (R)-2,3-Dihydroxy-3-methylpentanoate <=> (S)-3-Methyl-2-oxopentanoic acid + H2O (R05070, EC 4.2.1.9). Catalysed by dihydroxy-acid dehydratase: Shal_3941.
Step 10: (S)-3-Methyl-2-oxopentanoic acid => L-Isoleucine. L-Isoleucine + 2-Oxoglutarate <=> (S)-3-Methyl-2-oxopentanoic acid + L-Glutamate (R02199, EC 2.6.1.42). Catalysed by branched-chain amino acid aminotransferase: Shal_3942, Shal_3964.

Reaction sequence 2:
Step 1: 3-Methyl-2-oxobutanoic acid + Acetyl-CoA => alpha-Isopropylmalate. alpha-Isopropylmalate + CoA <=> Acetyl-CoA + 3-Methyl-2-oxobutanoic acid + H2O (R01213, EC 2.3.3.13). Catalysed by 2-isopropylmalate synthase: Shal_0438.
Step 2: alpha-Isopropylmalate <=> (2R,3S)-3-Isopropylmalate. alpha-Isopropylmalate <=> 2-Isopropylmaleate + H2O (R03968, EC 4.2.1.33). Catalysed by 3-isopropylmalate/(R)-2-methylmalate dehydratase large subunit: Shal_0440; 3-isopropylmalate/(R)-2-methylmalate dehydratase small subunit: Shal_0441. Then: (2R,3S)-3-Isopropylmalate <=> 2-Isopropylmaleate + H2O (R04001, EC 4.2.1.33). Catalysed by 3-isopropylmalate/(R)-2-methylmalate dehydratase large subunit: Shal_0440; 3-isopropylmalate/(R)-2-methylmalate dehydratase small subunit: Shal_0441.
Step 3: (2R,3S)-3-Isopropylmalate => 4-Methyl-2-oxopentanoate. (2R,3S)-3-Isopropylmalate + NAD+ <=> (2S)-2-Isopropyl-3-oxosuccinate + NADH + H+ (R04426, EC 1.1.1.85). Catalysed by 3-isopropylmalate dehydrogenase: Shal_0439. Then: 4-Methyl-2-oxopentanoate + CO2 <=> (2S)-2-Isopropyl-3-oxosuccinate (R01652). Non-enzymatic.

Reaction sequence 3 (genes listed for only part of it):
Step 1: Pyruvate => (R)-2-Methylmalate. Reaction R07399. No gene is listed for this step.
Step 2: (R)-2-Methylmalate => 2-Methylmaleate. (R)-2-Methylmalate <=> 2-Methylmaleate + H2O (R03896, EC 4.2.1.35). Catalysed by 3-isopropylmalate/(R)-2-methylmalate dehydratase large subunit: Shal_0440; 3-isopropylmalate/(R)-2-methylmalate dehydratase small subunit: Shal_0441.
Step 3: 2-Methylmaleate => D-erythro-3-Methylmalate. 2-Methylmaleate + H2O <=> D-erythro-3-Methylmalate (R03898, EC 4.2.1.35). Catalysed by 3-isopropylmalate/(R)-2-methylmalate dehydratase large subunit: Shal_0440; 3-isopropylmalate/(R)-2-methylmalate dehydratase small subunit: Shal_0441.
Step 4: D-erythro-3-Methylmalate => 2-Oxobutanoate. 2-Oxobutanoate + CO2 + NADH + H+ <=> D-erythro-3-Methylmalate + NAD+ (R00994, EC 1.1.1.85). Catalysed by 3-isopropylmalate dehydrogenase: Shal_0439.

Further reactions:
* L-Threonine => 2-Oxobutanoate. L-Threonine <=> 2-Oxobutanoate + Ammonia (R00996, EC 4.3.1.19). Catalysed by threonine dehydratase: Shal_3940.
* 3-Methyl-2-oxobutanoic acid <=> L-Valine. L-Valine + Pyruvate <=> 3-Methyl-2-oxobutanoic acid + L-Alanine (R01215, EC 2.6.1.66). Catalysed by valine--pyruvate aminotransferase: Shal_2705; alanine-synthesizing transaminase: Shal_2246.
* 3-Methyl-2-oxobutanoic acid => L-Valine. L-Valine + H2O + NAD+ <=> 3-Methyl-2-oxobutanoic acid + Ammonia + NADH + H+ (R01434, EC 1.4.1.9). Catalysed by leucine dehydrogenase: Shal_1711.
* (S)-3-Methyl-2-oxopentanoic acid => L-Isoleucine. L-Isoleucine + NAD+ + H2O <=> (S)-3-Methyl-2-oxopentanoic acid + Ammonia + NADH + H+ (R02196, EC 1.4.1.9). Catalysed by leucine dehydrogenase: Shal_1711.
* L-Leucine <=> 4-Methyl-2-oxopentanoate. L-Leucine + H2O + NAD+ <=> 4-Methyl-2-oxopentanoate + Ammonia + NADH + H+ (R01088, EC 1.4.1.9). Catalysed by leucine dehydrogenase: Shal_1711.
* L-Leucine <=> 4-Methyl-2-oxopentanoate. L-Leucine + 2-Oxoglutarate <=> 4-Methyl-2-oxopentanoate + L-Glutamate (R01090, EC 2.6.1.42). Catalysed by branched-chain amino acid aminotransferase: Shal_3942, Shal_3964.

Name of this pathway: Valine, leucine and isoleucine biosynthesis - Shewanella halifaxensis
KEGG pathway shl00290
Class: Metabolism > Amino acid metabolism

Modules complete in this genome:
* Valine/isoleucine biosynthesis, pyruvate => valine / 2-oxobutanoate => isoleucine (M00019)
* Isoleucine biosynthesis, threonine => 2-oxobutanoate => isoleucine (M00570)
* Leucine biosynthesis, 2-oxoisovalerate => 2-oxoisocaproate (M00432)
